Aminobenzoate degradation - Corynebacterium marinum
KEGG pathway cmq00627
Organism: Corynebacterium marinum (Prokaryotes > Bacteria > Actinomycetota > Corynebacterium)
Projected from a reference pathway through KEGG orthologs, so not all of it need apply to this organism.
Class: Metabolism > Xenobiotics biodegradation and metabolism

Reactions
- Benzoyl phosphate => Benzoate. Benzoyl phosphate + H2O <=> Benzoate + Orthophosphate (R01421, EC 3.6.1.7). Catalysed by acylphosphatase: B840_07985.
- Crotonoyl-CoA => (S)-3-Hydroxybutanoyl-CoA. (S)-3-Hydroxybutanoyl-CoA <=> Crotonoyl-CoA + H2O (R03026, EC 4.2.1.17). Catalysed by enoyl-CoA hydratase: echA8 (B840_02560).
- Benzamide => Benzoate. Benzamide + H2O <=> Benzoate + Ammonia (R05590, EC 3.5.1.4). Catalysed by amidase: B840_11755.
